guanine and guanosine salvage II

Organism: Medicago truncatula
Source: MtruncatulaCyc table of 20230103 (computationally predicted pathway/genome database)

Steps:
1. guanosine + H2O => D-ribofuranose + guanine (EC 3.2.2.1; RXN0-366)
   no enzyme is linked to this step in the database
2. guanine + 5-phospho-α-D-ribose 1-diphosphate => GMP + diphosphate (EC 2.4.2.8; GUANPRIBOSYLTRAN-RXN)
   no enzyme is linked to this step in the database

Identifier: PWY-6599
Pathway class: Guanine and Guanosine Salvage
Evidence in the reference record: computational

Summary (from the reference record of this pathway):
Many organisms can synthesize guanosine nucleotides de novo. In that route GMP (GMP) is synthesized via inosine-5'-phosphate (IMP) and xanthosine-5-phosphate (XMP), which is converted to GMP by the action of GMP synthetase, an enzyme that can use either glutamine or ammonia as substrate (see guanosine nucleotides de novo biosynthesis). Note that the free base guanine or the ribonucleoside guanosine are not produced via the de novo pathway. Many organisms also use salvage enzymes to obtain purine bases and nucleosides and convert them to the corresponding nucleotides. The pathway described here is used by both prokaryotic and eukaryotic organisms for this purpose. For example, all parasitic protozoa (e.g. Plasmodium, Toxoplasma, Leishmania, Trypanosoma) lack the ability to synthesize purine nucleotides de novoand use this salvage pathway to convert purine bases and nucleosides obtained from their hosts to the corresponding nucleotides [PMID 3920982, 6316234]. After their uptake by specific transporters [PMID 7443300, 10743614] the purine nucleosides are first hydrolyzed to ribose and a base by nucleoside hydrolases. The bases are then converted to the concomitant nucleotides by xanthine-guanine phosphoribosyltransferase, which utilizes 5-phospho-α-D-ribose 1-diphosphate to convert the free base to the mononucleotide GMP. Nucleoside hydrolases from parasites are attractive drug targets against parasitic protozoa since no such activity has been reported thus far in mammalian cells [PMID 6396514]. The pathway has also been described in green plants. Other routes from guanosine to GMP are described in guanine and guanosine salvage I and guanine and guanosine salvage III.
